Organism: Carpinus fangiana
Source: MapMan bin assignment (PLAZA 5.0)

Genes assigned to this bin (2):
- Cfa010808
- Cfa010806

MapMan bin: DNA damage response > DNA repair polymerase activities > DNA polymerase zeta heterodimer > processivity subunit REV7
Identifier: 14.2.6.2
Parent bin: DNA damage response > DNA repair polymerase activities > DNA polymerase zeta heterodimer
